A KEGG organism pathway
Organism: Flaviflexus salsibiostraticola (Prokaryotes > Bacteria > Actinomycetota > Flaviflexus)
Projected from a reference pathway through KEGG orthologs, so not all of it need apply to this organism.

Genes
- EJO69_00105: DNA polymerase III subunit epsilon [K02342; EC 2.7.7.7]
- EJO69_10905: 3'-5' exonuclease [K02342; EC 2.7.7.7]
- EJO69_01265: DEDD exnuclease domain-containing protein [K02342; EC 2.7.7.7]
- EJO69_01330: 3'-5' exonuclease [K02342; EC 2.7.7.7]
- EJO69_00570: DNA polymerase III subunit alpha [K02337; EC 2.7.7.7]
- EJO69_09475: DNA polymerase III subunit gamma and tau [K02343; EC 2.7.7.7]
- EJO69_09180: DNA polymerase III subunit delta' [K02341; EC 2.7.7.7]
- EJO69_03710: DNA polymerase III subunit delta [K02340; EC 2.7.7.7]
- EJO69_08275: DNA polymerase III subunit beta [K02338; EC 2.7.7.7]
- dnaB (EJO69_08355): replicative DNA helicase [K02314; EC 5.6.2.3]
- EJO69_00645: DNA primase [K02316; EC 2.7.7.101]
- EJO69_08165: single-stranded DNA-binding protein [K03111]
- EJO69_05275: single-stranded DNA-binding protein [K03111]
- EJO69_08150: ribonuclease HI [K03469; EC 3.1.26.4]
- EJO69_04885: ribonuclease HII [K03470; EC 3.1.26.4]
- ligA (EJO69_05620): NAD-dependent DNA ligase LigA [K01972; EC 6.5.1.2]

The pathway described above: DNA replication - Flaviflexus salsibiostraticola
KEGG pathway fsl03030
Class: Genetic Information Processing > Replication and repair

A complex network of interacting proteins and enzymes is required for DNA replication. Generally, DNA replication follows a multistep enzymatic pathway. At the DNA replication fork, a DNA helicase (DnaB or MCM complex) precedes the DNA synthetic machinery and unwinds the duplex parental DNA in cooperation with the SSB or RPA. On the leading strand, replication occurs continuously in a 5 to 3 direction, whereas on the lagging strand, DNA replication occurs discontinuously by synthesis and joining of short Okazaki fragments. In prokaryotes, the leading strand replication apparatus consists of a DNA polymerase (pol III core), a sliding clamp (beta), and a clamp loader (gamma delta complex). The DNA primase (DnaG) is needed to form RNA primers. Normally, during replication of the lagging-strand DNA template, an RNA primer is removed either by an RNase H or by the 5 to 3 exonuclease activity of DNA pol I, and the DNA ligase joins the Okazaki fragments. In eukaryotes, three DNA polymerases (alpha, delta, and epsilon) have been identified. DNA primase forms a permanent complex with DNA polymerase alpha. PCNA and RFC function as a clamp and a clamp loader. FEN 1 and RNase H1 remove the RNA from the Okazaki fragments and DNA ligase I joins the DNA.
